Gluconeogenesis in Salicibibacter cibarius

Class: Carbohydrate biosynthesis. Proteins placed by automatic annotation (unreviewed entries).

Member: glucose-6-phosphate isomerase (EC 5.3.1.9). Genes: pgi (HUG15_19020, A0A7T7CCZ9)
  alpha-D-glucose 6-phosphate = beta-D-fructose 6-phosphate [RHEA:11816]
Member: triose-phosphate isomerase (EC 5.3.1.1). Genes: tpiA (HUG15_21255, A0A7T7CDC1)
  D-glyceraldehyde 3-phosphate = dihydroxyacetone phosphate [RHEA:18585]
Member: phosphoenolpyruvate carboxykinase (ATP) (EC 4.1.1.49). Genes: pckA (HUG15_18805, A0A7T6Z6S7)
  oxaloacetate + ATP = phosphoenolpyruvate + ADP + CO2 [RHEA:18617]
